Steroid hormone biosynthesis - Molothrus ater (brown-headed cowbird)
KEGG pathway mate00140
Organism: Molothrus ater (brown-headed cowbird) (Eukaryotes > Animals > Birds > Passeriformes)
Derived from the reference map by orthology, which does not show that the pathway is active here.
Only part of this genome's gene assignments is listed here.
Class: Metabolism > Lipid metabolism

Steroid hormone biosynthesis, cholesterol => pregnenolone => progesterone (module M00107, partly present)
1) Cholesterol => 20alpha-Hydroxycholesterol. Cholesterol + Oxygen + 2 H+ + 2 Reduced adrenal ferredoxin <=> 20alpha-Hydroxycholesterol + H2O + 2 Oxidized adrenal ferredoxin (R01454, EC 1.14.15.6). Catalysed by cholesterol monooxygenase (side-chain-cleaving): 118691008.
2) 20alpha-Hydroxycholesterol => 20alpha,22beta-Dihydroxycholesterol. 20alpha-Hydroxycholesterol + Oxygen + 2 Reduced adrenal ferredoxin + 2 H+ <=> 20alpha,22beta-Dihydroxycholesterol + H2O + 2 Oxidized adrenal ferredoxin (R04854, EC 1.14.15.6). Catalysed by cholesterol monooxygenase (side-chain-cleaving): 118691008.
3) From the substrate of step 1: Cholesterol => 22(R)-Hydroxycholesterol. Cholesterol + Oxygen + 2 Reduced adrenal ferredoxin + 2 H+ <=> 22(R)-Hydroxycholesterol + H2O + 2 Oxidized adrenal ferredoxin (R02723, EC 1.14.15.6). Catalysed by cholesterol monooxygenase (side-chain-cleaving): 118691008.
4) 22(R)-Hydroxycholesterol => 20alpha,22beta-Dihydroxycholesterol. 22(R)-Hydroxycholesterol + Oxygen + 2 Reduced adrenal ferredoxin + 2 H+ <=> 20alpha,22beta-Dihydroxycholesterol + H2O + 2 Oxidized adrenal ferredoxin (R04855, EC 1.14.15.6). Catalysed by cholesterol monooxygenase (side-chain-cleaving): 118691008.
5) 20alpha,22beta-Dihydroxycholesterol => Pregnenolone. 20alpha,22beta-Dihydroxycholesterol + Oxygen + 2 Reduced adrenal ferredoxin + 2 H+ <=> 4-Methylpentanal + Pregnenolone + 2 H2O + 2 Oxidized adrenal ferredoxin (R03933, EC 1.14.15.6). Catalysed by cholesterol monooxygenase (side-chain-cleaving): 118691008.
6) Pregnenolone <=> Progesterone. Reaction R02216.

Further reactions
  Androstenedione <=> Testosterone. Testosterone + NAD+ <=> Androstenedione + NADH + H+ (R01836, EC 1.1.1.239). Catalysed by 17beta-estradiol 17-dehydrogenase / 3alpha(17beta)-hydroxysteroid dehydrogenase (NAD+): HSD17B2 (118691335).
  Testosterone => Dihydrotestosterone. Dihydrotestosterone + NADP+ <=> Testosterone + NADPH + H+ (R02497, EC 1.3.1.22). Catalysed by 3-oxo-5-alpha-steroid 4-dehydrogenase 2: SRD5A2 (118685645); 3-oxo-5-alpha-steroid 4-dehydrogenase 3 / polyprenol reductase: SRD5A3 (118686657).
  Cortisol => Cortisone. Cortisol + NADP+ <=> Cortisone + NADPH + H+ (R02836, EC 1.1.1.146). Catalysed by corticosteroid 11-beta-dehydrogenase isozyme 1: 118696358, 118696363, HSD11B1L (118697131).
  11-Deoxycorticosterone => 5alpha-Dihydrodeoxycorticosterone. 11-Deoxycorticosterone + NADPH + H+ <=> 5alpha-Dihydrodeoxycorticosterone + NADP+ (R08954, EC 1.3.1.22). Catalysed by 3-oxo-5-alpha-steroid 4-dehydrogenase 2: SRD5A2; 3-oxo-5-alpha-steroid 4-dehydrogenase 3 / polyprenol reductase: SRD5A3.
  Pregnenolone => 3beta-Hydroxypregn-5-en-20-one sulfate. Pregnenolone + Sulfate <=> 3beta-Hydroxypregn-5-en-20-one sulfate + H2O (R08942, EC 3.1.6.2). Catalysed by steryl-sulfatase: STS (118688691).
  Pregnenolone => 7alpha-Hydroxypregnenolone. Pregnenolone + NADPH + H+ + Oxygen <=> 7alpha-Hydroxypregnenolone + NADP+ + H2O (R08943, EC 1.14.14.29). Catalysed by 25/26-hydroxycholesterol 7alpha-hydroxylase: 118699945.
  11beta-Hydroxyandrost-4-ene-3,17-dione => Adrenosterone. 11beta-Hydroxyandrost-4-ene-3,17-dione + NADP+ <=> Adrenosterone + NADPH + H+ (R04758, EC 1.1.1.146). Catalysed by corticosteroid 11-beta-dehydrogenase isozyme 1: 118696358, 118696363, HSD11B1L.
  11beta-Hydroxyandrost-4-ene-3,17-dione => 11beta,17beta-Dihydroxy-4-androsten-3-one. 11beta,17beta-Dihydroxy-4-androsten-3-one + NAD+ <=> 11beta-Hydroxyandrost-4-ene-3,17-dione + NADH + H+ (R08945, EC 1.1.1.62). Catalysed by 17beta-estradiol 17-dehydrogenase: HSD17B1 (118696772); 17beta-estradiol 17-dehydrogenase / very-long-chain 3-oxoacyl-CoA reductase: HSD17B12 (118687105); 17beta-estradiol 17-dehydrogenase / 3alpha(17beta)-hydroxysteroid dehydrogenase (NAD+): HSD17B2.
  11beta-Hydroxyandrost-4-ene-3,17-dione => 11beta,17beta-Dihydroxy-4-androsten-3-one. 11beta,17beta-Dihydroxy-4-androsten-3-one + NADP+ <=> 11beta-Hydroxyandrost-4-ene-3,17-dione + NADPH + H+ (R08980, EC 1.1.1.62). Catalysed by 17beta-estradiol 17-dehydrogenase: HSD17B1; 17beta-estradiol 17-dehydrogenase / very-long-chain 3-oxoacyl-CoA reductase: HSD17B12; 17beta-estradiol 17-dehydrogenase / 3alpha(17beta)-hydroxysteroid dehydrogenase (NAD+): HSD17B2.
  Etiocholanolone => Etiocholan-3alpha-ol-17-one 3-glucuronide. Etiocholanolone + UDP-glucuronate <=> Etiocholan-3alpha-ol-17-one 3-glucuronide + UDP (R04352, EC 2.4.1.17). Catalysed by glucuronosyltransferase: 118686235.
  Androstenedione => 5alpha-Androstane-3,17-dione. 5alpha-Androstane-3,17-dione + NADP+ <=> Androstenedione + NADPH + H+ (R10242, EC 1.3.1.22). Catalysed by 3-oxo-5-alpha-steroid 4-dehydrogenase 2: SRD5A2; 3-oxo-5-alpha-steroid 4-dehydrogenase 3 / polyprenol reductase: SRD5A3.
  Androsterone => Androsterone glucuronide. Androsterone + UDP-glucuronate <=> Androsterone glucuronide + UDP (R02478, EC 2.4.1.17). Catalysed by glucuronosyltransferase: 118686235.
  Cholesterol => Cholesterol sulfate. Cholesterol + Sulfate <=> Cholesterol sulfate + H2O (R08941, EC 3.1.6.2). Catalysed by steryl-sulfatase: STS.
  17alpha,20alpha-Dihydroxycholesterol => 4-Methylpentanal + 17alpha-Hydroxypregnenolone. 17alpha,20alpha-Dihydroxycholesterol + 2 Oxygen + 4 H+ + 4 Reduced adrenal ferredoxin <=> 17alpha-Hydroxypregnenolone + 4-Methylpentanal + 3 H2O + 4 Oxidized adrenal ferredoxin (R04676, EC 1.14.15.6). Catalysed by cholesterol monooxygenase (side-chain-cleaving): 118691008.
  Progesterone => 5alpha-Pregnane-3,20-dione. 5alpha-Pregnane-3,20-dione + NADP+ <=> Progesterone + NADPH + H+ (R02208, EC 1.3.1.22). Catalysed by 3-oxo-5-alpha-steroid 4-dehydrogenase 2: SRD5A2; 3-oxo-5-alpha-steroid 4-dehydrogenase 3 / polyprenol reductase: SRD5A3.
  Corticosterone => 11-Dehydrocorticosterone. Corticosterone + NADP+ <=> 11-Dehydrocorticosterone + NADPH + H+ (R03848, EC 1.1.1.146). Catalysed by corticosteroid 11-beta-dehydrogenase isozyme 1: 118696358, 118696363, HSD11B1L.
  Dehydroepiandrosterone sulfate => Dehydroepiandrosterone. Dehydroepiandrosterone sulfate + H2O <=> Dehydroepiandrosterone + Sulfate (R03404, EC 3.1.6.2). Catalysed by steryl-sulfatase: STS.
  Estradiol-17beta <=> Estrone. Estradiol-17beta + NAD+ <=> Estrone + NADH + H+ (R02352, EC 1.1.1.62). Catalysed by 17beta-estradiol 17-dehydrogenase: HSD17B1; 17beta-estradiol 17-dehydrogenase / very-long-chain 3-oxoacyl-CoA reductase: HSD17B12; 17beta-estradiol 17-dehydrogenase / 3alpha(17beta)-hydroxysteroid dehydrogenase (NAD+): HSD17B2.
  2-Hydroxyestrone => 2-Methoxyestrone. 2-Hydroxyestrone + S-Adenosyl-L-methionine <=> 2-Methoxyestrone + S-Adenosyl-L-homocysteine (R04762, EC 2.1.1.6). Catalysed by catechol O-methyltransferase: TOMT (118691761), COMT (118692923).
  2-Methoxyestrone => 2-Methoxyestrone 3-glucuronide. 2-Methoxyestrone + UDP-glucuronate <=> 2-Methoxyestrone 3-glucuronide + UDP (R04353, EC 2.4.1.17). Catalysed by glucuronosyltransferase: 118686235.
  Estrone => 16alpha-Hydroxyestrone. Estrone + H+ + Oxygen + NADPH <=> 16alpha-Hydroxyestrone + NADP+ + H2O (R02356, EC 1.14.14.1). Catalysed by cytochrome P450 family 3 subfamily A: 118692543.
  Estrone => Estrone glucuronide. Estrone + UDP-glucuronate <=> Estrone glucuronide + UDP (R02358, EC 2.4.1.17). Catalysed by glucuronosyltransferase: 118686235.
  Estradiol-17beta <=> Estrone. Estradiol-17beta + NADP+ <=> Estrone + NADPH + H+ (R02353, EC 1.1.1.62). Catalysed by 17beta-estradiol 17-dehydrogenase: HSD17B1; 17beta-estradiol 17-dehydrogenase / very-long-chain 3-oxoacyl-CoA reductase: HSD17B12; 17beta-estradiol 17-dehydrogenase / 3alpha(17beta)-hydroxysteroid dehydrogenase (NAD+): HSD17B2.
  Estradiol-17beta => 2-Hydroxyestradiol. Estradiol-17beta + H+ + Oxygen + NADH <=> 2-Hydroxyestradiol + NAD+ + H2O (R03088, EC 1.14.14.1). Catalysed by cytochrome P450 family 1 subfamily B1: 118685740.
  2-Hydroxyestradiol => 2-Methoxy-17beta-estradiol. 2-Hydroxyestradiol + S-Adenosyl-L-methionine <=> 2-Methoxy-17beta-estradiol + S-Adenosyl-L-homocysteine (R04764, EC 2.1.1.6). Catalysed by catechol O-methyltransferase: TOMT, COMT.
  2-Methoxy-17beta-estradiol => 2-Methoxy-estradiol-17beta 3-glucuronide. 2-Methoxy-17beta-estradiol + UDP-glucuronate <=> 2-Methoxy-estradiol-17beta 3-glucuronide + UDP (R04354, EC 2.4.1.17). Catalysed by glucuronosyltransferase: 118686235.
  Estriol <=> 16alpha-Hydroxyestrone. Estriol + NAD+ <=> 16alpha-Hydroxyestrone + NADH + H+ (R04681, EC 1.1.1.62). Catalysed by 17beta-estradiol 17-dehydrogenase: HSD17B1; 17beta-estradiol 17-dehydrogenase / very-long-chain 3-oxoacyl-CoA reductase: HSD17B12; 17beta-estradiol 17-dehydrogenase / 3alpha(17beta)-hydroxysteroid dehydrogenase (NAD+): HSD17B2.
  Estriol <=> 16alpha-Hydroxyestrone. Estriol + NADP+ <=> 16alpha-Hydroxyestrone + NADPH + H+ (R04682, EC 1.1.1.62). Catalysed by 17beta-estradiol 17-dehydrogenase: HSD17B1; 17beta-estradiol 17-dehydrogenase / very-long-chain 3-oxoacyl-CoA reductase: HSD17B12; 17beta-estradiol 17-dehydrogenase / 3alpha(17beta)-hydroxysteroid dehydrogenase (NAD+): HSD17B2.
  Estriol => 16-Glucuronide-estriol. UDP-glucuronate + Estriol <=> UDP + 16-Glucuronide-estriol (R04683, EC 2.4.1.17). Catalysed by glucuronosyltransferase: 118686235.
  Estradiol-17beta => 2-Hydroxyestradiol. Estradiol-17beta + H+ + Oxygen + NADPH <=> 2-Hydroxyestradiol + NADP+ + H2O (R03090, EC 1.14.14.1). Catalysed by cytochrome P450 family 1 subfamily B1: 118685740.
  Estradiol-17beta => Estradiol-17beta 3-glucuronide. Estradiol-17beta + UDP-glucuronate <=> Estradiol-17beta 3-glucuronide + UDP (R03091, EC 2.4.1.17). Catalysed by glucuronosyltransferase: 118686235.
  Testosterone => Testosterone glucuronide. Testosterone + UDP-glucuronate <=> Testosterone glucuronide + UDP (R02502, EC 2.4.1.17). Catalysed by glucuronosyltransferase: 118686235.
  Dehydroepiandrosterone <=> 16alpha-Hydroxydehydroepiandrosterone. Dehydroepiandrosterone + H+ + Oxygen + NADPH <=> 16alpha-Hydroxydehydroepiandrosterone + NADP+ + H2O (R03408, EC 1.14.14.1). Catalysed by cytochrome P450 family 2 subfamily C: 118688164; cytochrome P450 family 3 subfamily A: 118692543.
  Dehydroepiandrosterone => 7alpha-Hydroxydehydroepiandrosterone. Dehydroepiandrosterone + Oxygen + [Reduced NADPH---hemoprotein reductase] <=> 7alpha-Hydroxydehydroepiandrosterone + [Oxidized NADPH---hemoprotein reductase] + H2O (R08961, EC 1.14.14.23). Catalysed by cholesterol 7alpha-monooxygenase: 118701786.
  Tetrahydrocorticosterone => 3alpha,21-Dihydroxy-5beta-pregnane-11,20-dione. Tetrahydrocorticosterone + NADP+ <=> 3alpha,21-Dihydroxy-5beta-pregnane-11,20-dione + NADPH + H+ (R04840, EC 1.1.1.146). Catalysed by corticosteroid 11-beta-dehydrogenase isozyme 1: 118696358, 118696363, HSD11B1L.

Other genes on the map
  DHRS11 (118694315): 17beta-estradiol 17-dehydrogenase / 3beta-hydroxysteroid 3-dehydrogenase [K22970; EC 1.1.1.62, 1.1.1.270]

Modules complete in this genome
  C19-Steroid hormone biosynthesis, pregnenolone => testosterone => dihydrotestosterone (M00976)
